# RNA biosynthesis > transcriptional regulation > transcription factor (TCX/CPP)

Organism: Spirodela polyrhiza
Source: MapMan bin assignment (PLAZA 5.0)

Genes assigned to this bin (5):
Spipo26G0003700 Spipo8G0042400 Spipo2G0015800 Spipo3G0091000 Spipo8G0031100

Identifier: 15.5.9
Parent bin: RNA biosynthesis > transcriptional regulation
